L-leucine biosynthesis in Hominimerdicola alba 8

Class: Amino-acid biosynthesis. Proteins placed by automatic annotation (unreviewed entries).

Sub-pathway: L-leucine from 3-methyl-2-oxobutanoate
Step 1 of 4: 2-isopropylmalate synthase (EC 2.3.3.13). Genes: leuA (CUS_6186, E9S7H4)
  3-methyl-2-oxobutanoate + acetyl-CoA + H2O = (2S)-2-isopropylmalate + CoA + H(+) [RHEA:21524]
Step 2 of 4: 3-isopropylmalate dehydratase (EC 4.2.1.33). Genes: leuC (CUS_4606, E9S959), leuD (CUS_4608, E9S961)
  (2R,3S)-3-isopropylmalate = (2S)-2-isopropylmalate [RHEA:32287]
Step 3 of 4: 3-isopropylmalate dehydrogenase (EC 1.1.1.85). Genes: leuB (CUS_5078, E9SDC5)
  (2R,3S)-3-isopropylmalate + NAD(+) = 4-methyl-2-oxopentanoate + CO2 + NADH [RHEA:32271]
Step 4 of 4: branched-chain-amino-acid transaminase (EC 2.6.1.42). Genes: CUS_5391 (E9SI25)
  L-leucine + 2-oxoglutarate = 4-methyl-2-oxopentanoate + L-glutamate [RHEA:18321]
  L-valine + 2-oxoglutarate = 3-methyl-2-oxobutanoate + L-glutamate [RHEA:24813]
  L-isoleucine + 2-oxoglutarate = (S)-3-methyl-2-oxopentanoate + L-glutamate [RHEA:24801]
